MapMan bin: Coenzyme metabolism > tetrapyrrol biosynthesis > uroporphyrinogen III formation
Species: Eucalyptus grandis
Database: MapMan bin assignment (PLAZA 5.0)
Identifier: 7.12.2
Parent bin: Coenzyme metabolism > tetrapyrrol biosynthesis
Child terms with annotated genes: Coenzyme metabolism > tetrapyrrol biosynthesis > uroporphyrinogen III formation > porphobilinogen synthase (1); Coenzyme metabolism > tetrapyrrol biosynthesis > uroporphyrinogen III formation > porphobilinogen deaminase (1); Coenzyme metabolism > tetrapyrrol biosynthesis > uroporphyrinogen III formation > uroporphyrinogen III synthase (1)

Coenzyme metabolism > tetrapyrrol biosynthesis > uroporphyrinogen III formation > porphobilinogen synthase (1):
LOC104450512

Coenzyme metabolism > tetrapyrrol biosynthesis > uroporphyrinogen III formation > porphobilinogen deaminase (1):
LOC104435946

Coenzyme metabolism > tetrapyrrol biosynthesis > uroporphyrinogen III formation > uroporphyrinogen III synthase (1):
LOC104451865
